# Protein biosynthesis > organelle machinery > mitochondrial ribosome > small ribosomal subunit proteome > component mtRPS11

Organism: Citrus clementina
Source: MapMan bin assignment (PLAZA 5.0)

Genes assigned to this bin (1):
- LOC18051812 (probable ribosomal protein S11, mitochondrial)

Identifier: 17.7.1.2.9
Parent bin: Protein biosynthesis > organelle machinery > mitochondrial ribosome > small ribosomal subunit proteome
